A KEGG organism pathway
Organism: Fervidobacterium gondwanense (Prokaryotes > Bacteria > Thermotogota > Fervidobacterium)
The steps and any description are KEGG's general ones. This genome's genes are matched to them by orthology.
Only part of this genome's gene assignments is listed here.

Reactions
* Phenylpyruvate <=> L-Phenylalanine. L-Phenylalanine + 2-Oxoglutarate <=> Phenylpyruvate + L-Glutamate (R00694, EC 2.6.1.1). Catalysed by aspartate aminotransferase: QO060_06375.

The pathway described above: Phenylalanine metabolism - Fervidobacterium gondwanense
KEGG pathway fgw00360
Class: Metabolism > Amino acid metabolism
